A KEGG organism pathway
Organism: Pseudoalteromonas issachenkonii (Prokaryotes > Bacteria > other Gammaproteobacteria > Pseudoalteromonas)
The steps and any description are KEGG's general ones. This genome's genes are matched to them by orthology.
Only part of this genome's gene assignments is listed here.

## Reactions
Phosphoenolpyruvate + D-Erythrose 4-phosphate => 2-Dehydro-3-deoxy-D-arabino-heptonate 7-phosphate. Phosphoenolpyruvate + D-Erythrose 4-phosphate + H2O <=> 2-Dehydro-3-deoxy-D-arabino-heptonate 7-phosphate + Orthophosphate (R01826, EC 2.5.1.54). Catalysed by 3-deoxy-7-phosphoheptulonate synthase: PI2015_3647.
Chorismate => Anthranilate. Chorismate + Ammonia <=> Anthranilate + Pyruvate + H2O (R00985, EC 4.1.3.27). Catalysed by anthranilate synthase component II: PI2015_1650.
Chorismate => Anthranilate. Chorismate + L-Glutamine <=> Anthranilate + Pyruvate + L-Glutamate (R00986, EC 4.1.3.27). Catalysed by anthranilate synthase component II: PI2015_1650.
Phenylpyruvate <=> L-Phenylalanine. L-Phenylalanine + 2-Oxoglutarate <=> Phenylpyruvate + L-Glutamate (R00694, EC 2.6.1.1). Catalysed by aspartate aminotransferase: PI2015_1002.
3-(4-Hydroxyphenyl)pyruvate <=> L-Tyrosine. L-Tyrosine + 2-Oxoglutarate <=> 3-(4-Hydroxyphenyl)pyruvate + L-Glutamate (R00734, EC 2.6.1.1). Catalysed by aspartate aminotransferase: PI2015_1002.

Name of this pathway: Phenylalanine, tyrosine and tryptophan biosynthesis - Pseudoalteromonas issachenkonii
KEGG pathway pia00400
Class: Metabolism > Amino acid metabolism

## Modules complete in this genome
Shikimate pathway, phosphoenolpyruvate + erythrose-4P => chorismate (M00022)
Tryptophan biosynthesis, chorismate => tryptophan (M00023)
